Organism: Asparagus officinalis
Source: MapMan bin assignment (PLAZA 5.0)

Genes assigned to this bin (1):
- evm.TU.AsparagusV1_07.3645.V1.1

MapMan bin: Multi-process regulation > G-protein-dependent signalling > heterotrimeric G-protein complex > canonical component alpha (GPA)
Identifier: 27.9.2.1
Parent bin: Multi-process regulation > G-protein-dependent signalling > heterotrimeric G-protein complex
